Clusters of the STRING functional association network
Organism: Coffea canephora

Mixed, incl. Photosynthetic electron transport in photosystem I, and Nitrite reductase complex [NAD(P)H]: A0A068TP20, A0A068TQP1, A0A068TVQ3, A0A068TXN2, A0A068TYC7, A0A068TYR9, A0A068UC11, A0A068UEB2, A0A068UUS7, A0A068UWC6, A0A068V0G9, A0A068V372, A0A068VIU1
Photosynthetic electron transport in photosystem I: A0A068TP20, A0A068TQP1, A0A068TXN2, A0A068UUS7, A0A068V372, A0A068VIU1
Nitrite reductase complex [NAD(P)H], and Photosynthetic NDH subunit of lumenal location 4/FKBP13-like: A0A068TVQ3, A0A068TYC7, A0A068TYR9, A0A068UC11, A0A068V0G9
Mixed, incl. Proline-rich receptor-like protein kinase PERK1-13-like, and Lignin metabolic process: A0A068TSE0, A0A068U558, A0A068UGN0, A0A068UTL2, A0A068VJZ5
Photosystem II: A0A068TQ25, A0A068TTV8, A0A068U0E7, A0A068U1L2, A0A068U5G2, A0A068U671, A0A068U6J7, A0A068UC45, A0A068UCQ3, A0A068UD55, A0A068UD99, A0A068UDQ4, A0A068UF51, A0A068UFC9, A0A068UFM6, A0A068UGD9, A0A068UT97, A0A068UUM2, A0A068UYA5, A0A068V0M9, A0A068V149, A0A068V1C0, A0A068V3N8, A0A068V4H3, A0A068V6J7, A0A068V9L0, A0A068VBC0, A0A068VC47, A0A068VEI6, A0A068VGH9, A0A068VJL7, A0A068VMM3, A0A068VNA4
Photosystem II, and Photosystem II PsbX: A0A068TQ25, A0A068TTV8, A0A068U1L2, A0A068U5G2, A0A068U671, A0A068U6J7, A0A068UC45, A0A068UCQ3, A0A068UD55, A0A068UD99, A0A068UDQ4, A0A068UFC9, A0A068UT97, A0A068UYA5, A0A068V0M9, A0A068V149, A0A068V1C0, A0A068V4H3, A0A068V6J7, A0A068V9L0, A0A068VBC0, A0A068VEI6, A0A068VGH9, A0A068VNA4
Chlorophyll, and Photosystem II stabilization: A0A068TQ25, A0A068TTV8, A0A068U1L2, A0A068U5G2, A0A068U671, A0A068UC45, A0A068UCQ3, A0A068UD55, A0A068UD99, A0A068UDQ4, A0A068UFC9, A0A068UT97, A0A068V6J7, A0A068V9L0, A0A068VBC0, A0A068VEI6, A0A068VGH9, A0A068VNA4
Chlorophyll, and Photosystem II stabilization: A0A068TQ25, A0A068TTV8, A0A068U1L2, A0A068U5G2, A0A068U671, A0A068UD55, A0A068UD99, A0A068UT97, A0A068V6J7, A0A068VBC0, A0A068VEI6, A0A068VGH9
Photosystem II: A0A068TQ25, A0A068TTV8, A0A068U1L2, A0A068U671, A0A068UD55, A0A068UT97, A0A068VBC0
PsbP: A0A068U0E7, A0A068UF51, A0A068UFM6, A0A068V3N8, A0A068VC47
Mixed, incl. delta4-3-oxosteroid 5beta-reductase activity, and Xyloglucan fucosyltransferase: A0A068TXL3, A0A068TY68, A0A068UIM6, A0A068V325, A0A068VHA5, A0A068VLG3
Mixed, incl. Tyrosine-protein kinase, catalytic domain, and PPM-type phosphatase, divalent cation binding: A0A068U5X8, A0A068UL44, A0A068URP4, A0A068USQ8, A0A068UZY0, A0A068V2B5, A0A068V9I3, A0A068VC57, A0A068VG05, A0A068VMK8
Mixed, incl. Leucine rich repeat: A0A068URP4, A0A068UZY0, A0A068V9I3, A0A068VG05, A0A068VMK8
Xyloglucan fucosyltransferase, and Homeobox-leucine zipper protein GLABRA2/ANL2/PDF2/ATML1-like: A0A068TLB6, A0A068UFM5, A0A068USU7, A0A068V7D7, A0A068VEX2, A0A068VF66, A0A068VF98
Mixed, incl. Pentapeptide repeat, and Photosystem II assembly: A0A068TV20, A0A068TZX7, A0A068U3E6, A0A068U7C3, A0A068U9Q1, A0A068U9T7, A0A068UBU0, A0A068UGS0, A0A068UP90, A0A068UQM1, A0A068V094, A0A068V1F5, A0A068V618, A0A068VIY9
Mixed, incl. Pentapeptide repeat, and Photosynthetic NDH subunit of lumenal location 4/FKBP13-like: A0A068TZX7, A0A068U3E6, A0A068U9Q1, A0A068UP90, A0A068UQM1, A0A068V618, A0A068VIY9
Mixed, incl. Low psii accumulation1 / Rep27, and Photosystem II repair: A0A068U7C3, A0A068U9T7, A0A068UBU0, A0A068UGS0, A0A068V094
Mostly uncharacterized, incl. Reversibly glycosylated polypeptide, and Triphosphatase activity: A0A068TQC1, A0A068TS85, A0A068TW73, A0A068U1C0, A0A068U342, A0A068U4I8, A0A068U771, A0A068U9H2, A0A068UD80, A0A068UFB2, A0A068UJA6, A0A068UJX4, A0A068UKI0, A0A068ULS7, A0A068UPX4, A0A068UQ54, A0A068US11, A0A068USE3, A0A068UUE8, A0A068V2J5, A0A068V2V4, A0A068V4A3, A0A068V6Q8, A0A068VED0, A0A068VH96, A0A068VHB1, A0A068VIR2, A0A068VJA8, A0A068VLJ3, A0A068VLK7, A0A068VM57
Mixed, incl. Reversibly glycosylated polypeptide, and Triphosphatase activity: A0A068TQC1, A0A068TW73, A0A068U1C0, A0A068U4I8, A0A068U771, A0A068U9H2, A0A068UD80, A0A068UFB2, A0A068ULS7, A0A068UPX4, A0A068US11, A0A068V2J5, A0A068V2V4, A0A068V4A3, A0A068V6Q8, A0A068VED0, A0A068VH96, A0A068VHB1, A0A068VIR2, A0A068VJA8, A0A068VLJ3
Mixed, incl. Reversibly glycosylated polypeptide, and Triphosphatase activity: A0A068TQC1, A0A068TW73, A0A068U1C0, A0A068U9H2, A0A068UPX4, A0A068V2V4, A0A068VED0, A0A068VH96, A0A068VIR2, A0A068VLJ3
Reversibly glycosylated polypeptide, and Ribulose bisphosphate carboxylase, small chain: A0A068U1C0, A0A068U9H2, A0A068V2V4, A0A068VH96, A0A068VLJ3
Mixed, incl. Tyrosine-protein kinase, catalytic domain, and PPM-type phosphatase, divalent cation binding: A0A068U5X8, A0A068UL44, A0A068USQ8, A0A068V2B5, A0A068VC57
Mixed, incl. Domain of unknown function DUF4050, and Protein of unknown function DUF3755: A0A068U771, A0A068US11, A0A068V2J5, A0A068V4A3, A0A068V6Q8
Mixed, incl. Uncharacterized protein At4g37920-like, and THH1/TOM1/TOM3 domain: A0A068TS85, A0A068U342, A0A068UJX4, A0A068UQ54, A0A068UUE8, A0A068VLK7
Mixed, incl. WW domain-binding protein 2-like, and GDA1/CD39 (nucleoside phosphatase) family: A0A068TQV7, A0A068TX82, A0A068TXR7, A0A068UAF9, A0A068UGM4, A0A068UHG2, A0A068UJA5, A0A068UN32, A0A068UNH2, A0A068UNL2, A0A068UTA7, A0A068UZF3, A0A068V5A0, A0A068V7A2, A0A068VAN0, A0A068VDH5, A0A068VH14, A0A068VNM9
Mixed, incl. GDA1/CD39 (nucleoside phosphatase) family, and Protection of telomeres protein 1: A0A068TX82, A0A068TXR7, A0A068UAF9, A0A068UGM4, A0A068UN32, A0A068UNL2, A0A068V5A0, A0A068V7A2, A0A068VAN0, A0A068VH14, A0A068VNM9
Mixed, incl. GDA1/CD39 (nucleoside phosphatase) family, and Protein of unknown function DUF1997: A0A068TX82, A0A068UAF9, A0A068UN32, A0A068UNL2, A0A068V7A2, A0A068VNM9
WW domain-binding protein 2-like, and Heat shock protein DnaJ, cysteine-rich domain superfamily: A0A068UHG2, A0A068UNH2, A0A068UTA7, A0A068UZF3, A0A068VDH5
Protein import into chloroplast stroma, and CCB3/YggT: A0A068TLT1, A0A068TP11, A0A068TZI9, A0A068U6Y7, A0A068U703, A0A068U8L6, A0A068U8V9, A0A068U928, A0A068UBS1, A0A068UD70, A0A068UH61, A0A068UL63, A0A068ULB8, A0A068ULE7, A0A068UYT4, A0A068UZ48, A0A068UZG8, A0A068UZL6, A0A068V3P7, A0A068V7G8, A0A068VCY1
Mixed, incl. Protein TIC110, chloroplastic, and GTPase GIMA/IAN/Toc: A0A068TLT1, A0A068TZI9, A0A068U6Y7, A0A068U703, A0A068U928, A0A068UD70, A0A068UL63, A0A068ULB8, A0A068ULE7, A0A068UZL6, A0A068V7G8, A0A068VCY1
GTPase GIMA/IAN/Toc, and GYF domain 2: A0A068U928, A0A068UD70, A0A068ULB8, A0A068UZL6, A0A068VCY1
Protein TIC110, chloroplastic, and RPN13, DEUBAD domain superfamily: A0A068TZI9, A0A068U703, A0A068UL63, A0A068ULE7, A0A068V7G8
CCB3/YggT, and Pyridoxal phosphate homeostasis protein: A0A068U8L6, A0A068U8V9, A0A068UBS1, A0A068UYT4, A0A068UZ48, A0A068UZG8
Mixed, incl. Glycosyl hydrolase family 14, and Protein RETICULATA-related: A0A068TSH4, A0A068TX64, A0A068TZR7, A0A068U4W6, A0A068UDC4, A0A068UEK1, A0A068UEQ7, A0A068UGT2, A0A068UKR6, A0A068UMI1, A0A068UNT9, A0A068UP55, A0A068UVE0, A0A068UY10, A0A068V035, A0A068VA46, A0A068VA66, A0A068VBH3, A0A068VCM9, A0A068VI38, A0A068VI78, A0A068VIA8, A0A068VIW1, A0A068VKN6, A0A068VL42
Glycosyl hydrolase family 14, and Myb family transcription factor MPH1/MOF1: A0A068TSH4, A0A068TX64, A0A068TZR7, A0A068U4W6, A0A068UEQ7, A0A068UGT2, A0A068UKR6, A0A068UMI1, A0A068UNT9, A0A068UVE0, A0A068UY10, A0A068VA46, A0A068VA66, A0A068VBH3, A0A068VCM9, A0A068VI38, A0A068VI78, A0A068VIA8, A0A068VIW1, A0A068VKN6
Glycosyl hydrolase family 14, and Transcription factor DIVARICATA-like: A0A068TX64, A0A068TZR7, A0A068UEQ7, A0A068UKR6, A0A068UMI1, A0A068UVE0, A0A068UY10, A0A068VI38, A0A068VI78, A0A068VIA8, A0A068VIW1, A0A068VKN6
Glycosyl hydrolase family 14: A0A068UKR6, A0A068UMI1, A0A068UVE0, A0A068VI78, A0A068VIA8, A0A068VIW1, A0A068VKN6
Mixed, incl. Transcription factor LUX/BOA-like, and Uncharacterised conserved protein UCP030333, DNA/RNA-binding Alba-related: A0A068TSH4, A0A068U4W6, A0A068UGT2, A0A068UNT9, A0A068VA46
Pyruvate phosphate dikinase, AMP/ATP-binding, and Protein RETICULATA-related: A0A068UDC4, A0A068UEK1, A0A068UP55, A0A068V035, A0A068VL42
Mixed, incl. Phosphoenolpyruvate transport, and PGR5-like protein 1: A0A068TPM8, A0A068TTD8, A0A068TTK9, A0A068U1A9, A0A068U7G5, A0A068UDF1, A0A068ULX1, A0A068UN15, A0A068UVH8, A0A068V976
